Organism: Nocardioides kongjuensis. Proteins placed by automatic annotation (unreviewed entries).

Sub-pathway: L-homoserine from L-aspartate
Step 1 of 3: aspartate kinase (EC 2.7.2.4). Genes: BJ958_004456 (A0A852RVL2)
  L-aspartate + ATP = 4-phospho-L-aspartate + ADP [RHEA:23776]
Step 2 of 3: aspartate-semialdehyde dehydrogenase (EC 1.2.1.11). Genes: asd (BJ958_004457, A0A852RH78)
  L-aspartate 4-semialdehyde + phosphate + NADP(+) = 4-phospho-L-aspartate + NADPH + H(+) [RHEA:24284]
Step 3 of 3: homoserine dehydrogenase (EC 1.1.1.3). Genes: BJ958_001959 (A0A852R6E4)
  L-homoserine + NAD(+) = L-aspartate 4-semialdehyde + NADH + H(+) [RHEA:15757]
  L-homoserine + NADP(+) = L-aspartate 4-semialdehyde + NADPH + H(+) [RHEA:15761]

Sub-pathway: L-methionine from L-homocysteine (MetH route)
Step 1 of 1: methionine synthase (EC 2.1.1.13). Genes: BJ958_001356 (A0A852RLR2)
  (6S)-5-methyl-5,6,7,8-tetrahydrofolate + L-homocysteine = (6S)-5,6,7,8-tetrahydrofolate + L-methionine [RHEA:11172]

Sub-pathway: O-succinyl-L-homoserine from L-homoserine
Step 1 of 1: homoserine O-succinyltransferase (EC 2.3.1.46). Genes: metXS (BJ958_000311, A0A852RBU9)
  L-homoserine + succinyl-CoA = O-succinyl-L-homoserine + CoA [RHEA:22008]

Pathway: L-methionine biosynthesis via de novo pathway (amino-acid biosynthesis) in Nocardioides kongjuensis.
